RNA degradation - Nocardioides lacus
KEGG pathway nlb03018
Organism: Nocardioides lacus (Prokaryotes > Bacteria > Actinomycetota > Nocardioides)
Derived from the reference map by orthology, which does not show that the pathway is active here.
Only part of this genome's gene assignments is listed here.
Class: Genetic Information Processing > Folding, sorting and degradation

[Genes]
  eno (P5P86_05820): enolase 1/2/3 [K01689; EC 4.2.1.11]
  rho (P5P86_14950): transcription termination factor Rho [K03628]
  dnaK (P5P86_00290): molecular chaperone DnaK [K04043]
  dnaK (P5P86_12590): molecular chaperone DnaK [K04043]
  groL (P5P86_04735): chaperonin GroEL [K04077; EC 5.6.1.7]
  groL (P5P86_05495): chaperonin GroEL [K04077; EC 5.6.1.7]
  ppk2 (P5P86_07110): polyphosphate kinase [K22468; EC 2.7.4.34]
